Organism: Oxynema acuminatum PCC 6304. Proteins placed by automatic annotation (unreviewed entries).

Sub-pathway: D-glyceraldehyde 3-phosphate and acetaldehyde from 2-deoxy-alpha-D-ribose 1-phosphate
Step 2 of 2: deoxyribose-phosphate aldolase (EC 4.1.2.4). Genes: deoC (Oscil6304_4918, K9TNK1)
  2-deoxy-D-ribose 5-phosphate = D-glyceraldehyde 3-phosphate + acetaldehyde [RHEA:12821]

Pathway: 2-deoxy-D-ribose 1-phosphate degradation (carbohydrate degradation) in Oxynema acuminatum PCC 6304.
